Glycogen biosynthesis in Fusarium odoratissimum

Class: Glycan biosynthesis. Proteins placed by automatic annotation (unreviewed entries).

Member: glycogen(starch) synthase (EC 2.4.1.11). Genes: FOC4_g10010318 (N1RNK6)
  [(1->4)-alpha-D-glucosyl](n) + UDP-alpha-D-glucose = [(1->4)-alpha-D-glucosyl](n+1) + UDP + H(+) [RHEA:18549]
